Organism: Sus scrofa

Inferred computationally, by protein orthology, from the curated human pathway; names of forms and residue numbers follow that pathway's proteins.

Steps, following the curated links (steps without a link are placed after those that make their inputs):

1. TAT aminates HPP
Inputs: L-Glu + HPP
Outputs: L-Tyr + 2OG
Takes place in: cytosol
Catalyst: TAT dimer, L-tyrosine:2-oxoglutarate transaminase activity (EC 2.6.1.5)
Where:
  L-Glu = L-glutamate(1-)
  HPP = 3-(4-hydroxyphenyl)pyruvate
  L-Tyr = L-tyrosine zwitterion
  2OG = 2-oxoglutarate(2-)
  TAT dimer = complex of 2 PXLP-K280-TAT
  PXLP-K280-TAT: with N6-pyridoxal phosphate-L-lysine at 280
PMID: 16640556, 21153519, 16602095

2. TAT deaminates tyrosine
Inputs: L-Tyr + 2OG
Outputs: L-Glu + HPP
Takes place in: cytosol
Catalyst: TAT dimer, L-tyrosine:2-oxoglutarate transaminase activity (EC 2.6.1.5)
PMID: 16640556, 21153519, 16602095
Follows, from another pathway: PAH:Fe2+ tetramer hydroxylates L-Phe to L-Tyr
Followed by: step 3
Leads on, in another pathway, to: HPDL dioxygenates HPPA

3. HPD dioxygenates HPP
Inputs: O2 + HPP
Outputs: HGTA + CO2
Takes place in: cytosol
Catalyst: HPD:AscH-:Fe2+ dimer, 4-hydroxyphenylpyruvate dioxygenase activity (EC 1.13.11.27)
Inhibited by: nitisinone:HPD dimer
Where:
  HGTA = homogentisate
  HPD:AscH-:Fe2+ dimer = complex of 2 HPD:AscH-:Fe2+
  HPD:AscH-:Fe2+ = complex of HPD, AscH-, Fe2+
  AscH- = L-ascorbate
  nitisinone:HPD dimer = complex of HPD:AscH-:Fe2+ dimer, nitisinone
  nitisinone = nitisinone [Guide to Pharmacology:6834]
PMID: 5487549, 32750420, 16706549, 10942115, 34047349, 9728330, 16602095, 37794595
Followed by: step 4

4. HGD dioxygenates homogentisate
Inputs: O2 + HGTA
Outputs: H+ + 4MAA
Takes place in: cytosol
Catalyst: HGD hexamer, homogentisate 1,2-dioxygenase activity (EC 1.13.11.5)
Where:
  4MAA = 4-maleylacetoacetate
  HGD hexamer = complex of 6 HGD, 6 Fe2+
PMID: 32158253, 8782815, 10876237, 15479158
Followed by: step 5

5. GSTZ1 isomerizes 4-MAA
Inputs: 4MAA
Outputs: 4FAA
Takes place in: cytosol
Catalyst: GSTZ1 dimer, maleylacetoacetate isomerase activity (EC 5.2.1.2)
Where:
  4FAA = 4-fumarylacetoacetate(2-)
  GSTZ1 dimer = complex of 2 GSTZ1, 2 GSH
  GSH = glutathionate(1-)
PMID: 24637752, 12852784, 11327815
Followed by: step 6

6. FAH cleaves 4FAA
Inputs: 4FAA + H2O
Outputs: ACA + H+ + FUMA
Takes place in: cytosol
Catalyst: FAH dimer, fumarylacetoacetase activity (EC 3.7.1.2)
Where:
  ACA = acetoacetate
  FUMA = fumarate(2-)
  FAH dimer = complex of 2 Ca2+, 2 Mg2+, 2 FAH
PMID: 5027618, 16602095, 8364576, 11127930

Genes (5): FAH, GSTZ1, HGD, HPD, TAT

These steps make up the pathway: Tyrosine catabolism
Reactome R-SSC-8963684; GO: L-tyrosine catabolic process (GO:0006572)

Parent pathway: Phenylalanine and tyrosine metabolism

PMID: 16773741